Organism: Stenotrophobium rhamnosiphilum. Proteins placed by automatic annotation (unreviewed entries).

Member: glycine hydroxymethyltransferase (EC 2.1.2.1). Genes: glyA (CJD38_04820, A0A2T5MHG6)
  (6R)-5,10-methylene-5,6,7,8-tetrahydrofolate + glycine + H2O = (6S)-5,6,7,8-tetrahydrofolate + L-serine [RHEA:15481]
Member: methylenetetrahydrofolate reductase (NADH) (EC 1.5.1.54); methylenetetrahydrofolate reductase [NAD(P)H] (EC 1.5.1.20). Genes: metF (CJD38_10140, A0A2T5MGW1)
  (6S)-5-methyl-5,6,7,8-tetrahydrofolate + NAD(+) = (6R)-5,10-methylene-5,6,7,8-tetrahydrofolate + NADH + H(+) [RHEA:19821]
Member: methenyltetrahydrofolate cyclohydrolase (EC 3.5.4.9); methylenetetrahydrofolate dehydrogenase (NADP(+)) (EC 1.5.1.5). Genes: folD (CJD38_04640, A0A2T5MIW2)
  (6R)-5,10-methenyltetrahydrofolate + H2O = (6R)-10-formyltetrahydrofolate + H(+) [RHEA:23700]
  (6R)-5,10-methylene-5,6,7,8-tetrahydrofolate + NADP(+) = (6R)-5,10-methenyltetrahydrofolate + NADPH [RHEA:22812]

Pathway: tetrahydrofolate interconversion (one-carbon metabolism) in Stenotrophobium rhamnosiphilum.
